A KEGG organism pathway
Organism: Aristaeella lactis (Prokaryotes > Bacteria > Clostridia > Aristaeella)
Genes are placed on KEGG's reference pathway by orthology. The organism may not use every step.
Only part of this genome's gene assignments is listed here.

Interactions and regulation (reference wiring, genes placed by orthology)
Key: -> activation, -| inhibition, => induced expression, =| repressed expression, --- binding, -+- dissociation, ..> indirect effect, -/- lost interaction, ... state change.
Bacitracin is linked to the complex of JYE50_02385 [braE] + JYE50_02390 [braD] (relation type not given)

Genes
wecB (JYE50_06100): UDP-N-acetylglucosamine 2-epimerase (non-hydrolysing) [K01791; EC 5.1.3.14]
dnaA (JYE50_06010): chromosomal replication initiator protein [K02313]
JYE50_00235: D-alanyl-D-alanine carboxypeptidase family protein [K07260; EC 3.4.17.14]
JYE50_00700: M15 family metallopeptidase [K07260; EC 3.4.17.14]
JYE50_00705: M15 family metallopeptidase [K07260; EC 3.4.17.14]
JYE50_10310: D-alanyl-D-alanine carboxypeptidase family protein [K07260; EC 3.4.17.14]
JYE50_08410: histidine kinase [K07718; EC 2.7.13.3]
JYE50_02220: accessory gene regulator B family protein [K07813]
JYE50_02390: ABC transporter ATP-binding protein [K19083]
JYE50_02385: ABC transporter permease [K19084]
JYE50_11115: ABC transporter ATP-binding protein [K20490]

Name of this pathway: Two-component system - Aristaeella lactis
KEGG pathway alac02020
Class: Environmental Information Processing > Signal transduction

Two-component signal transduction systems enable bacteria to sense, respond, and adapt to changes in their environment or in their intracellular state. Each two-component system consists of a sensor protein-histidine kinase (HK) and a response regulator (RR). In the prototypical two-component pathway, the sensor HK phosphorylates its own conserved His residue in response to a signal(s) in the environment. Subsequently, the phosphoryl group of HK is transferred onto a specific Asp residue on the RR. The activated RR can then effect changes in cellular physiology, often by regulating gene expression. Two-component pathways thus often enable cells to sense and respond to stimuli by inducing changes in transcription.
